Tyrosine, Tryptophan, and Phenylalanine Metabolism in Haliea salexigens DSM 19537
Subsystem of EMBL GEMs Haliea salexigens DSM 19537, a genome-scale metabolic model of Haliea salexigens DSM 19537. It holds 18 reactions and 22 genes.
The model file names no subsystems; reactions are grouped by the subsystem or pathway that their identifiers have in BiGG, VMH, KEGG or MetaCyc, so a group may be only a fragment of its pathway.

reaction | equation | compartment | EC | gene rule | PMID
DDPA: 3-deoxy-D-arabino-heptulosonate 7-phosphate synthetase | D-Erythrose 4-phosphate + H2O + Phosphoenolpyruvate => 2-Dehydro-3-deoxy-D-arabino-heptonate 7-phosphate + Phosphate | cytosol | 2.5.1.54 | G533_RS0102250 [WP_027948562_1] or G533_RS0107375 [WP_027949400_1] or G533_RS0112660 [WP_027950271_1] | -
DHQS: 3-dehydroquinate synthase | 2-Dehydro-3-deoxy-D-arabino-heptonate 7-phosphate => 3-Dehydroquinate + Phosphate | cytosol | 4.2.3.4 | aroB [WP_027950641_1] | -
DHQTi: 3-dehydroquinate dehydratase, irreversible | 3-Dehydroquinate => 3-Dehydroshikimate + H2O | cytosol | 4.2.1.10 | aroQ [WP_027950425_1] | -
SHK3Dr: Shikimate dehydrogenase | 3-Dehydroshikimate + H+ + Nicotinamide adenine dinucleotide phosphate - reduced <=> Nicotinamide adenine dinucleotide phosphate + Shikimate | cytosol | 1.1.1.282 | aroE [WP_027949957_1] | -
SHKK: Shikimate kinase | ATP + Shikimate => ADP + H+ + Shikimate 5-phosphate | cytosol | 2.7.1.71 | WP_035528174.1 or aroK [WP_084639025_1] | -
PSCVT: 3-phosphoshikimate 1-carboxyvinyltransferase | Phosphoenolpyruvate + Shikimate 5-phosphate <=> 5-O-(1-Carboxyvinyl)-3-phosphoshikimate + Phosphate | cytosol | 2.5.1.19 | - | -
CHORS: Chorismate synthase | 5-O-(1-Carboxyvinyl)-3-phosphoshikimate => Chorismate + Phosphate | cytosol | 4.2.3.5 | aroC [WP_027948308_1] | -
ANS: Anthranilate synthase | Chorismate + L-Glutamine => Anthranilate + L-Glutamate + H+ + Pyruvate | cytosol | 4.1.3.27 | trpE [WP_027950409_1] and WP_027950412.1 | -
ANPRT: Anthranilate phosphoribosyltransferase | Anthranilate + 5-Phospho-alpha-D-ribose 1-diphosphate => Diphosphate + N-(5-Phospho-D-ribosyl)anthranilate | cytosol | 2.4.2.18 | trpD [WP_027950413_1] | -
PRAIi: Phosphoribosylanthranilate isomerase (irreversible) | N-(5-Phospho-D-ribosyl)anthranilate => 1-(2-Carboxyphenylamino)-1-deoxy-D-ribulose 5-phosphate | cytosol | 5.3.1.24 | G533_RS0107255 [WP_035527015_1] | -
IGPS: Indole-3-glycerol-phosphate synthase | 1-(2-Carboxyphenylamino)-1-deoxy-D-ribulose 5-phosphate + H+ => C'-(3-Indolyl)-glycerol 3-phosphate + CO2 + H2O | cytosol | 4.1.1.48 | trpC [WP_035528146_1] | -
TRPS1: Tryptophan synthase (indoleglycerol phosphate) | C'-(3-Indolyl)-glycerol 3-phosphate + L-Serine => Glyceraldehyde 3-phosphate + H2O + L-Tryptophan | cytosol | 4.2.1.20 | trpB [WP_027949379_1] and trpA [WP_027949380_1] | -
TRPS3: Tryptophan synthase (indoleglycerol phosphate) | C'-(3-Indolyl)-glycerol 3-phosphate => Glyceraldehyde 3-phosphate + Indole | cytosol | 4.2.1.20 | trpA [WP_027949380_1] | -
PHETA1: Phenylalanine transaminase | 2-Oxoglutarate + L-Phenylalanine <=> L-Glutamate + Phenylpyruvate | cytosol | 2.6.1.9 | G533_RS0105470 [WP_027949102_1] or G533_RS0110550 [WP_027949918_1] or G533_RS0118745 [WP_027951249_1] or G533_RS0119760 [WP_027951371_1] | -
TYRTA: Tyrosine transaminase | 2-Oxoglutarate + L-Tyrosine <=> 3-(4-Hydroxyphenyl)pyruvate + L-Glutamate | cytosol | 2.6.1.1, 2.6.1.5, 2.6.1.57 | G533_RS0105470 [WP_027949102_1] or G533_RS0118745 [WP_027951249_1] or G533_RS0119760 [WP_027951371_1] | -
CHORM: Chorismate mutase | Chorismate => Prephenate | cytosol | 5.4.99.5 | pheA [WP_027949033_1] or WP_035525839.1 | -
PPND: Prephenate dehydrogenase | Nicotinamide adenine dinucleotide + Prephenate => 3-(4-Hydroxyphenyl)pyruvate + CO2 + Nicotinamide adenine dinucleotide - reduced | cytosol | 1.3.1.12 | WP_035525839.1 | -
PPNDH: Prephenate dehydratase | H+ + Prephenate => CO2 + H2O + Phenylpyruvate | cytosol | 4.2.1.91 | pheA [WP_027949033_1] | -